Cell-Cell communication

Organism: Bos taurus
Source: Reactome R-BTA-1500931

Inferred computationally, by protein orthology, from the curated human pathway; names of forms and residue numbers follow that pathway's proteins.

Child pathways:
- Cell junction organization
- Signal regulatory protein family interactions
- Nephrin family interactions

PMID: 17766183, 1616050, 12598678, 20554646, 18837673, 16691243

Genes (sub-pathways included) (236): 6881, 7999, 9093, A0A3Q1M8C3, A0A3Q1MEU7, A0A3Q1MHN3, A0A3Q1MN97, A0A3Q1MSP7, A0A3Q1N7K2, A0A3Q1NMT9, A0A452DJK3, ACTN1, ADAM19, ADAM33, ADRM1, AFDN, AMOT, ANGPTL4, ARHGAP32, ARHGEF4, ARHGEF6, CADM1, CADM2, CADM3, CANX, CBLL1, CD47, CDH1, CDH10, CDH11, CDH12, CDH13, CDH15, CDH17, CDH18, CDH2, CDH24, CDH3, CDH4, CDH5, CDH6, CDH7, CDH8, COL17A1, CSNK2A1, CSNK2A2, CSNK2B, CTBP1, CTBP2, CTNNA1, CTNNB1, CTNND1, DAD1, DDOST, DNTTIP1, DOCK1, E1B7N8, E1B896, E1B975, E1BAA6, E1BDE9, E1BHE0, E1BHL3, E1BL10, E1BL49, E1BM22, E1BPK0, EED, ELMO1, EPS15, EZH2, F11R, F1MFD1, F1MJU1, F1MRG6, F1MRN2, F1MSF0, F1MSQ0, F1N6G1, F2Z4E8, F2Z4G5, FBLIM1, FERMT2, FLNA, FLNC, FURIN, FYB1, FYN, G3MWH4, G3MXG1, G3MXG7, G3MXL0, G3MXT2, G3MYB1, G3MZR4, G3N011, G3N080, G3N0F3, G3N0L9, G3N1G0, G3N1R5, G3N3L9, G5E6I9, G5E6T5, GANAB, GRB2, H2AC12, H2AC20, H2AC21, H2AC6, H2AJ, H2AZ2, H2B, H2BC13, H2BC26, H3-3A, H4C3, HDAC1, HDAC2, HOXC8, IL6, IL6R, IL6ST, ILF3, ILK, IQGAP1, ITGA6, ITGB1, ITGB4, JAK1, JAK2, JUP, KDM1A, KIRREL1, KIRREL2, KIRREL3, KMT5A, LIMS1, LIMS2, LOC107131750, LOC115945173, LOC528006, MDM2, MOGS, MPHOSPH8, MTBP, NCK1, NCK2, NECTIN1, NECTIN2, NECTIN3, NECTIN4, NFKB1, NPHS1, OSTC, PARD3, PARD6A, PARD6B, PARD6G, PARVA, PARVB, PCSK6, PCSK7, PIP5K1C, PLEC, POMT1, POMT2, PRKCI, PRKCSH, PSMA1, PSMA2, PSMA3, PSMA4, PSMA5, PSMA6, PSMA7, PSMB1, PSMB2, PSMB3, PSMB4, PSMB5, PSMB6, PSMB7, PSMC1, PSMC2, PSMC3, PSMC4, PSMC5, PSMC6, PSMD1, PSMD11, PSMD12, PSMD13, PSMD14, PSMD2, PSMD3, PSMD6, PSMD7, PSMD8, PTK2B, RACK1, RBBP4, RBBP7, RELA, RPN1, RPN2, RPS27A, SDK1, SDK2, SEC11A, SEC11C, SIRPA, SIRT1, SKAP2, SMARCA4, SP1, SPCS1, SPCS2, SPCS3, SRC, STAT3, STT3A, SUZ12, TESK1, TLE1, TMEM258, TWIST1, TYK2, UBA52, UBB, UBC, VAV2, WASL, ZEB1, ZEB2, ZMYM2